Clusters of the STRING functional association network
Organism: Monosiga brevicollis
Each line gives the genes, then the name.

A9UP13_MONBE, A9UQS3_MONBE, A9UQU5_MONBE, A9UQV0_MONBE, A9URF0_MONBE, A9URX7_MONBE, A9US13_MONBE, A9US14_MONBE, A9USI1_MONBE, A9USL5_MONBE, A9UTU9_MONBE, A9UUE3_MONBE, A9UV42_MONBE, A9UV48_MONBE, A9UVA2_MONBE, A9UVY5_MONBE, A9UWW3_MONBE, A9UX44_MONBE, A9UYL4_MONBE, A9UYL5_MONBE, A9UZ89_MONBE, A9UZD6_MONBE, A9V0D2_MONBE, A9V0I3_MONBE, A9V0Y4_MONBE, A9V1Q3_MONBE, A9V3Q8_MONBE, A9V485_MONBE, A9V4H7_MONBE, A9V4K9_MONBE, A9V595_MONBE, A9V607_MONBE, A9V659_MONBE, A9V7E1_MONBE, A9V8G5_MONBE, A9VB15_MONBE, A9VBA8_MONBE, A9VBG3_MONBE, A9VC28_MONBE, A9VCK2_MONBE, A9VDL3_MONBE -> Citrate cycle (TCA cycle), and Glyoxylate metabolism and glycine degradation
A9UP13_MONBE, A9UQU5_MONBE, A9UQV0_MONBE, A9URX7_MONBE, A9US13_MONBE, A9US14_MONBE, A9USL5_MONBE, A9UTU9_MONBE, A9UUE3_MONBE, A9UV42_MONBE, A9UVA2_MONBE, A9UVY5_MONBE, A9UX44_MONBE, A9UYL4_MONBE, A9UYL5_MONBE, A9UZ89_MONBE, A9UZD6_MONBE, A9V0D2_MONBE, A9V0I3_MONBE, A9V1Q3_MONBE, A9V485_MONBE, A9V4H7_MONBE, A9V595_MONBE, A9V607_MONBE, A9V659_MONBE, A9V7E1_MONBE, A9V8G5_MONBE, A9VB15_MONBE, A9VBA8_MONBE, A9VBG3_MONBE, A9VC28_MONBE, A9VCK2_MONBE, A9VDL3_MONBE -> Citrate cycle (TCA cycle), and Glyoxylate metabolism and glycine degradation
A9UQU5_MONBE, A9UQV0_MONBE, A9URX7_MONBE, A9US13_MONBE, A9US14_MONBE, A9UTU9_MONBE, A9UUE3_MONBE, A9UVA2_MONBE, A9UX44_MONBE, A9UYL4_MONBE, A9UYL5_MONBE, A9V0D2_MONBE, A9V0I3_MONBE, A9V1Q3_MONBE, A9V4H7_MONBE, A9V595_MONBE, A9V659_MONBE, A9V7E1_MONBE, A9VB15_MONBE, A9VBA8_MONBE, A9VBG3_MONBE, A9VC28_MONBE, A9VDL3_MONBE -> Tricarboxylic acid cycle enzyme complex, and Pyruvate dehydrogenase complex
A9UQU5_MONBE, A9UQV0_MONBE, A9URX7_MONBE, A9US14_MONBE, A9UUE3_MONBE, A9V0D2_MONBE, A9V0I3_MONBE, A9V1Q3_MONBE, A9V7E1_MONBE, A9VB15_MONBE, A9VBA8_MONBE, A9VBG3_MONBE, A9VC28_MONBE -> Glyoxylate metabolism and glycine degradation
A9URX7_MONBE, A9V0D2_MONBE, A9V0I3_MONBE, A9VB15_MONBE, A9VBA8_MONBE, A9VBG3_MONBE, A9VC28_MONBE -> Oxidoreductase activity, acting on the aldehyde or oxo group of donors, disulfide as acceptor, and e3 binding domain
A9US13_MONBE, A9UTU9_MONBE, A9UVA2_MONBE, A9UX44_MONBE, A9UYL4_MONBE, A9UYL5_MONBE, A9V4H7_MONBE, A9V595_MONBE, A9V659_MONBE, A9VDL3_MONBE -> Tricarboxylic acid cycle
A9UYL4_MONBE, A9UYL5_MONBE, A9V4H7_MONBE, A9V595_MONBE, A9V659_MONBE -> Fumarate reductase complex
A9US13_MONBE, A9UTU9_MONBE, A9UVA2_MONBE, A9UX44_MONBE, A9VDL3_MONBE -> succinate-CoA ligase complex, and 2-oxoglutarate metabolic process
A9USL5_MONBE, A9UV42_MONBE, A9UVY5_MONBE, A9UZD6_MONBE, A9V8G5_MONBE, A9VCK2_MONBE -> Malate metabolic process, and CoA-binding
A9UQS3_MONBE, A9URF0_MONBE, A9V0Y4_MONBE, A9V3Q8_MONBE, A9V4K9_MONBE -> Isocitrate dehydrogenase (NAD+) activity, and Aconitase, domain 2
A9UPX6_MONBE, A9UUF2_MONBE, A9UUF4_MONBE, A9UVU4_MONBE, A9UVX9_MONBE, A9UX91_MONBE, A9V242_MONBE, A9V4M2_MONBE, A9V7V2_MONBE, A9VC73_MONBE, A9VD54_MONBE -> Leucine-rich repeats, typical (most populated) subfamily, and Follistatin-N-terminal domain-like
A9UQJ5_MONBE, A9URB8_MONBE, A9V0S2_MONBE, A9V4G7_MONBE, A9V780_MONBE -> Glutamate and glutamine metabolism
A9UR21_MONBE, A9UR24_MONBE, A9URP7_MONBE, A9USK0_MONBE, A9UTY9_MONBE, A9UUG8_MONBE, A9UUK8_MONBE, A9UVM7_MONBE, A9UXB0_MONBE, A9UXP2_MONBE, A9UXS4_MONBE, A9UY10_MONBE, A9UYD4_MONBE, A9UYL2_MONBE, A9V053_MONBE, A9V365_MONBE, A9V4I9_MONBE, GAPDH, A9V6C5_MONBE, A9V8Y5_MONBE, A9VB42_MONBE, A9VBJ1_MONBE, A9VDK0_MONBE, A9VEK9_MONBE -> Glycolytic process, and Pentose phosphate pathway
A9UR21_MONBE, A9UR24_MONBE, A9URP7_MONBE, A9UUG8_MONBE, A9UUK8_MONBE, A9UVM7_MONBE, A9UXB0_MONBE, A9UXP2_MONBE, A9V053_MONBE, A9V365_MONBE, GAPDH, A9V6C5_MONBE, A9V8Y5_MONBE, A9VB42_MONBE, A9VDK0_MONBE, A9VEK9_MONBE -> Glycolytic process, and Fructose metabolic process
A9UR21_MONBE, A9UUK8_MONBE, A9UVM7_MONBE, A9UXP2_MONBE, A9V053_MONBE, A9V365_MONBE, GAPDH, A9VB42_MONBE, A9VDK0_MONBE, A9VEK9_MONBE -> Glycolytic process, and Insulin effects increased synthesis of Xylulose-5-Phosphate
A9UVM7_MONBE, A9UXP2_MONBE, A9V365_MONBE, GAPDH, A9VDK0_MONBE -> Glycolytic process
A9UPX6_MONBE, A9UUF2_MONBE, A9UVX9_MONBE, A9UX91_MONBE, A9V7V2_MONBE, A9VC73_MONBE -> Leucine-rich repeats, typical (most populated) subfamily
A9UR21_MONBE, A9UUK8_MONBE, A9V053_MONBE, A9VB42_MONBE, A9VEK9_MONBE -> Insulin effects increased synthesis of Xylulose-5-Phosphate, and Fructose 6-phosphate metabolic process
A9UTY9_MONBE, A9UY10_MONBE, A9UYD4_MONBE, A9UYL2_MONBE, A9V4I9_MONBE -> Pentose-phosphate shunt, oxidative branch, and D-gluconate catabolic process
A9UNX2_MONBE, A9UPV0_MONBE, A9UQ78_MONBE, A9UQD9_MONBE, A9UUY0_MONBE, A9UXQ1_MONBE, A9UZA9_MONBE, A9UZU5_MONBE, A9V0Z3_MONBE, A9V1F9_MONBE, A9V1Y4_MONBE, A9V1Z5_MONBE, A9V479_MONBE, A9V4Z6_MONBE, A9V830_MONBE, A9V8I9_MONBE, A9V8L2_MONBE, A9V9X0_MONBE, A9VA22_MONBE, A9VE37_MONBE -> Mixed, incl. Metabolism of folate and pterines, and Glycine metabolic process
A9UPV0_MONBE, A9UQD9_MONBE, A9UXQ1_MONBE, A9UZA9_MONBE, A9UZU5_MONBE, A9V0Z3_MONBE, A9V1Z5_MONBE, A9V830_MONBE, A9V8I9_MONBE, A9V8L2_MONBE, A9V9X0_MONBE, A9VA22_MONBE -> Metabolism of folate and pterines, and Glycine cleavage complex
A9UPV0_MONBE, A9UQD9_MONBE, A9UXQ1_MONBE, A9UZA9_MONBE, A9V0Z3_MONBE, A9V8L2_MONBE, A9VA22_MONBE -> Metabolism of folate and pterines
A9UZU5_MONBE, A9V1Z5_MONBE, A9V830_MONBE, A9V8I9_MONBE, A9V9X0_MONBE -> Glycine cleavage complex, and Tetrahydrofolate interconversion
A9UP39_MONBE, A9UP50_MONBE, A9UP51_MONBE, A9UPL4_MONBE, A9UQ46_MONBE, A9UQJ1_MONBE, A9UQW7_MONBE, A9URM4_MONBE, A9UU43_MONBE, A9UVQ8_MONBE, A9UW68_MONBE, A9UW97_MONBE, A9UX52_MONBE, A9UX62_MONBE, A9UXX6_MONBE, A9UY93_MONBE, A9UYA3_MONBE, BCAT_MONBE, A9UZA0_MONBE, A9UZH7_MONBE, A9V147_MONBE, A9V1N2_MONBE, A9V1N3_MONBE, A9V1P3_MONBE, A9V1V1_MONBE, A9V2F2_MONBE, A9V418_MONBE, A9V4F4_MONBE, A9V4R9_MONBE, A9V4X1_MONBE, A9V5D5_MONBE, A9V5G9_MONBE, A9V7A5_MONBE, A9V8F9_MONBE, A9V8H2_MONBE, A9V8R3_MONBE, A9V8S4_MONBE, A9V915_MONBE, A9V989_MONBE, A9V9Z1_MONBE, A9VA77_MONBE, A9VAU2_MONBE, A9VAW1_MONBE, A9VAX2_MONBE, A9VBM4_MONBE, A9VCN5_MONBE, A9VCW2_MONBE, A9VDA6_MONBE, A9VDN0_MONBE, A9VE96_MONBE, rpl16 -> Cellular amino acid biosynthetic process, and Polyamine biosynthetic process
A9UP39_MONBE, A9UP50_MONBE, A9UP51_MONBE, A9UPL4_MONBE, A9UQ46_MONBE, A9UQW7_MONBE, A9UVQ8_MONBE, A9UW68_MONBE, A9UW97_MONBE, A9UX52_MONBE, A9UY93_MONBE, A9UYA3_MONBE, BCAT_MONBE, A9V147_MONBE, A9V1N2_MONBE, A9V1N3_MONBE, A9V2F2_MONBE, A9V418_MONBE, A9V4F4_MONBE, A9V4R9_MONBE, A9V4X1_MONBE, A9V5D5_MONBE, A9V5G9_MONBE, A9VA77_MONBE, A9VAU2_MONBE, A9VAW1_MONBE, A9VAX2_MONBE, A9VBM4_MONBE, A9VCW2_MONBE, A9VDN0_MONBE, A9VE96_MONBE -> Cellular amino acid biosynthetic process, and Threonine synthase-like
A9UP39_MONBE, A9UPL4_MONBE, A9UQ46_MONBE, A9UQW7_MONBE, A9UVQ8_MONBE, A9UW68_MONBE, A9UW97_MONBE, A9UX52_MONBE, A9UY93_MONBE, A9UYA3_MONBE, A9V1N2_MONBE, A9V1N3_MONBE, A9V2F2_MONBE, A9V418_MONBE, A9V4F4_MONBE, A9V4R9_MONBE, A9V4X1_MONBE, A9V5D5_MONBE, A9V5G9_MONBE, A9VA77_MONBE, A9VAU2_MONBE, A9VAX2_MONBE, A9VBM4_MONBE, A9VCW2_MONBE, A9VDN0_MONBE, A9VE96_MONBE -> Cellular amino acid biosynthetic process
A9UQ46_MONBE, A9UQW7_MONBE, A9UVQ8_MONBE, A9UW97_MONBE, A9UX52_MONBE, A9V1N2_MONBE, A9V1N3_MONBE, A9V2F2_MONBE, A9V4F4_MONBE, A9V4R9_MONBE, A9V4X1_MONBE, A9V5D5_MONBE, A9V5G9_MONBE, A9VAU2_MONBE, A9VBM4_MONBE, A9VCW2_MONBE, A9VE96_MONBE -> Mixed, incl. Aromatic amino acid family biosynthetic process, and Threonine metabolic process
A9UQW7_MONBE, A9UVQ8_MONBE, A9UW97_MONBE, A9UX52_MONBE, A9V4F4_MONBE, A9V4R9_MONBE, A9V5D5_MONBE, A9V5G9_MONBE, A9VAU2_MONBE, A9VBM4_MONBE -> Threonine metabolic process, and L-serine biosynthetic process
A9UVQ8_MONBE, A9UW97_MONBE, A9UX52_MONBE, A9V4F4_MONBE, A9V4R9_MONBE -> L-serine biosynthetic process, and Ammonia-lyase activity
A9UQ46_MONBE, A9V1N2_MONBE, A9V1N3_MONBE, A9V2F2_MONBE, A9V4X1_MONBE, A9VCW2_MONBE, A9VE96_MONBE -> Aromatic amino acid family biosynthetic process
A9UP39_MONBE, A9UW68_MONBE, A9UYA3_MONBE, A9VA77_MONBE, A9VDN0_MONBE -> Histidine metabolic process
A9UP50_MONBE, A9UP51_MONBE, BCAT_MONBE, A9V147_MONBE, A9VAW1_MONBE -> Pantothenate metabolic process, and Valine, leucine and isoleucine biosynthesis
A9UQJ1_MONBE, A9URM4_MONBE, A9UU43_MONBE, A9UX62_MONBE, A9UXX6_MONBE, A9UZA0_MONBE, A9UZH7_MONBE, A9V1P3_MONBE, A9V1V1_MONBE, A9V7A5_MONBE, A9V8F9_MONBE, A9V8H2_MONBE, A9V8R3_MONBE, A9V8S4_MONBE, A9V915_MONBE, A9V989_MONBE, A9V9Z1_MONBE, A9VCN5_MONBE, A9VDA6_MONBE, rpl16 -> Mixed, incl. Polyamine biosynthetic process, and Arginine metabolic process
A9UQJ1_MONBE, A9UU43_MONBE, A9UX62_MONBE, A9UXX6_MONBE, A9UZA0_MONBE, A9UZH7_MONBE, A9V1P3_MONBE, A9V8F9_MONBE, A9V8H2_MONBE, A9V8R3_MONBE, A9V8S4_MONBE, A9V915_MONBE, A9V989_MONBE, A9VDA6_MONBE -> Polyamine biosynthetic process, and Arginine metabolic process
A9UZA0_MONBE, A9UZH7_MONBE, A9V1P3_MONBE, A9V8S4_MONBE, A9V915_MONBE -> Ornithine metabolic process, and ArgE/DapE/ACY1/CPG2/YscS, conserved site
A9UU43_MONBE, A9UX62_MONBE, A9UXX6_MONBE, A9V8R3_MONBE, A9VDA6_MONBE -> Polyamine biosynthesis, and Spermidine metabolic process
A9UQJ2_MONBE, A9V281_MONBE, A9V282_MONBE, A9V2A7_MONBE, A9V482_MONBE, A9V5J1_MONBE, A9VDH7_MONBE -> De novo pyrimidine nucleobase biosynthetic process, and Got1/Sft2-like family
A9UQ15_MONBE, A9URD9_MONBE, A9USG3_MONBE, A9USZ7_MONBE, A9UTL4_MONBE, A9UV92_MONBE, A9UV93_MONBE, A9UWV8_MONBE, A9UYI0_MONBE, A9UYR5_MONBE, A9UZ37_MONBE, A9UZB7_MONBE, A9V195_MONBE, A9V280_MONBE, A9V3E9_MONBE, A9V617_MONBE, A9V844_MONBE, A9V9E5_MONBE, A9V9I0_MONBE, A9VA37_MONBE, A9VB30_MONBE, A9VBE4_MONBE, A9VCT5_MONBE, A9VDJ3_MONBE -> Mixed, incl. Sulfur metabolism, and Cysteine metabolic process
A9UQ15_MONBE, A9URD9_MONBE, A9USG3_MONBE, A9USZ7_MONBE, A9UTL4_MONBE, A9UV92_MONBE, A9UV93_MONBE, A9UWV8_MONBE, A9UYI0_MONBE, A9UZ37_MONBE, A9UZB7_MONBE, A9V195_MONBE, A9V617_MONBE, A9V9E5_MONBE, A9VB30_MONBE, A9VBE4_MONBE, A9VCT5_MONBE, A9VDJ3_MONBE -> Cysteine metabolic process, and Sulfate assimilation
A9URD9_MONBE, A9USZ7_MONBE, A9UTL4_MONBE, A9UV92_MONBE, A9UV93_MONBE, A9UZ37_MONBE, A9V617_MONBE, A9V9E5_MONBE, A9VB30_MONBE, A9VBE4_MONBE, A9VCT5_MONBE, A9VDJ3_MONBE -> Cysteine metabolic process, and Aspartate catabolic process
